A KEGG organism pathway
Organism: Dermatobacter hominis (Prokaryotes > Bacteria > Actinomycetota > Dermatobacter)
Genes are placed on KEGG's reference pathway by orthology. The organism may not use every step.

Reaction sequence 1:
(1) Acetyl-CoA + Oxaloacetate <=> Citrate. Citrate + CoA <=> Acetyl-CoA + H2O + Oxaloacetate (R00351, EC 2.3.3.1). Catalysed by citrate synthase: LH044_04335, LH044_18420, LH044_18425.
(2) Citrate <=> Isocitrate. Citrate <=> cis-Aconitate + H2O (R01325, EC 4.2.1.3). Catalysed by aconitate hydratase: LH044_04310, LH044_12465. Then: Isocitrate <=> cis-Aconitate + H2O (R01900, EC 4.2.1.3). Catalysed by aconitate hydratase: LH044_04310, LH044_12465. Alternatively: Citrate <=> Isocitrate (R01324, EC 4.2.1.3). Catalysed by aconitate hydratase: LH044_04310, LH044_12465.
(3) Isocitrate => 2-Oxoglutarate. Isocitrate + NADP+ <=> Oxalosuccinate + NADPH + H+ (R01899, EC 1.1.1.42). Catalysed by isocitrate dehydrogenase: LH044_10445. Then: Oxalosuccinate <=> 2-Oxoglutarate + CO2 (R00268, EC 1.1.1.42). Catalysed by isocitrate dehydrogenase: LH044_10445. Alternatively: Isocitrate + NADP+ <=> 2-Oxoglutarate + CO2 + NADPH + H+ (R00267, EC 1.1.1.42). Catalysed by isocitrate dehydrogenase: LH044_10445.
(4) 2-Oxoglutarate + Enzyme N6-(lipoyl)lysine => [Dihydrolipoyllysine-residue succinyltransferase] S-succinyldihydrolipoyllysine. 2-Oxoglutarate + Thiamin diphosphate <=> 3-Carboxy-1-hydroxypropyl-ThPP + CO2 (R00621, EC 1.2.4.2). Catalysed by multifunctional 2-oxoglutarate metabolism enzyme: LH044_05150. Then: 3-Carboxy-1-hydroxypropyl-ThPP + Enzyme N6-(lipoyl)lysine <=> [Dihydrolipoyllysine-residue succinyltransferase] S-succinyldihydrolipoyllysine + Thiamin diphosphate (R03316, EC 1.2.4.2). Catalysed by multifunctional 2-oxoglutarate metabolism enzyme: LH044_05150. Alternatively: 2-Oxoglutarate + Enzyme N6-(lipoyl)lysine <=> [Dihydrolipoyllysine-residue succinyltransferase] S-succinyldihydrolipoyllysine + CO2 (R01700, EC 1.2.4.2). Catalysed by multifunctional 2-oxoglutarate metabolism enzyme: LH044_05150.
(5) [Dihydrolipoyllysine-residue succinyltransferase] S-succinyldihydrolipoyllysine <=> Succinyl-CoA + Enzyme N6-(dihydrolipoyl)lysine. Succinyl-CoA + Enzyme N6-(dihydrolipoyl)lysine <=> CoA + [Dihydrolipoyllysine-residue succinyltransferase] S-succinyldihydrolipoyllysine (R02570, EC 2.3.1.61). Catalysed by multifunctional 2-oxoglutarate metabolism enzyme: LH044_05150.
(6) Enzyme N6-(dihydrolipoyl)lysine <=> Enzyme N6-(lipoyl)lysine. Enzyme N6-(dihydrolipoyl)lysine + NAD+ <=> Enzyme N6-(lipoyl)lysine + NADH + H+ (R07618, EC 1.8.1.4). Catalysed by dihydrolipoyl dehydrogenase: lpdA (LH044_19690).
* Alternative to steps 4-5: 2-Oxoglutarate <=> Succinyl-CoA. 2 Reduced ferredoxin + Succinyl-CoA + CO2 + 2 H+ <=> 2 Oxidized ferredoxin + 2-Oxoglutarate + CoA (R01197, EC 1.2.7.11, 1.2.7.3). Catalysed by 2-oxoglutarate/2-oxoacid ferredoxin oxidoreductase subunit alpha: LH044_15820; 2-oxoglutarate/2-oxoacid ferredoxin oxidoreductase subunit beta: LH044_15825.
(7) Succinyl-CoA <=> Succinate. ATP + Succinate + CoA <=> ADP + Orthophosphate + Succinyl-CoA (R00405, EC 6.2.1.5). Catalysed by succinyl-CoA synthetase alpha subunit: sucD (LH044_10645); succinyl-CoA synthetase beta subunit: sucC (LH044_10650).
(8) Succinate <=> Fumarate. Quinone + Succinate <=> Hydroquinone + Fumarate (R02164, EC 1.3.5.1). Catalysed by succinate dehydrogenase flavoprotein subunit: LH044_10270; succinate dehydrogenase iron-sulfur subunit: LH044_10275; succinate dehydrogenase cytochrome b subunit: LH044_10265.
(9) Fumarate <=> (S)-Malate. (S)-Malate <=> Fumarate + H2O (R01082, EC 4.2.1.2). Catalysed by fumarate hydratase, class I: LH044_15210; fumarate hydratase, class II: LH044_13390.
(10) (S)-Malate <=> Oxaloacetate. (S)-Malate + NAD+ <=> Oxaloacetate + NADH + H+ (R00342, EC 1.1.1.37). Catalysed by malate dehydrogenase: LH044_10375.

Reaction sequence 2:
(1) Pyruvate + Thiamin diphosphate => 2-(alpha-Hydroxyethyl)thiamine diphosphate. Pyruvate + Thiamin diphosphate <=> 2-(alpha-Hydroxyethyl)thiamine diphosphate + CO2 (R00014, EC 1.2.4.1). Catalysed by pyruvate dehydrogenase E1 component: aceE (LH044_19565).
(2) 2-(alpha-Hydroxyethyl)thiamine diphosphate + Enzyme N6-(lipoyl)lysine <=> [Dihydrolipoyllysine-residue acetyltransferase] S-acetyldihydrolipoyllysine + Thiamin diphosphate (R03270, EC 1.2.4.1). Catalysed by pyruvate dehydrogenase E1 component: aceE.
(3) [Dihydrolipoyllysine-residue acetyltransferase] S-acetyldihydrolipoyllysine <=> Acetyl-CoA + Enzyme N6-(dihydrolipoyl)lysine. Acetyl-CoA + Enzyme N6-(dihydrolipoyl)lysine <=> CoA + [Dihydrolipoyllysine-residue acetyltransferase] S-acetyldihydrolipoyllysine (R02569, EC 2.3.1.12). Catalysed by pyruvate dehydrogenase E2 component (dihydrolipoyllysine-residue acetyltransferase): sucB (LH044_19695).
* Alternative to steps 1-3: Pyruvate => Acetyl-CoA. Pyruvate + CoA + NAD+ <=> Acetyl-CoA + CO2 + NADH + H+ (R00209, EC 1.2.1.104). Catalysed by pyruvate dehydrogenase E1 component: aceE; dihydrolipoyl dehydrogenase: lpdA; pyruvate dehydrogenase E2 component (dihydrolipoyllysine-residue acetyltransferase): sucB. Alternatively: 2 Reduced ferredoxin + Acetyl-CoA + CO2 + 2 H+ <=> 2 Oxidized ferredoxin + Pyruvate + CoA (R01196, EC 1.2.7.11). Catalysed by 2-oxoglutarate/2-oxoacid ferredoxin oxidoreductase subunit alpha: LH044_15820; 2-oxoglutarate/2-oxoacid ferredoxin oxidoreductase subunit beta: LH044_15825.
(4) Enzyme N6-(dihydrolipoyl)lysine <=> Enzyme N6-(lipoyl)lysine. Reaction R07618 (lpdA), as in step 6 of reaction sequence 1.

Further reactions:
* Oxaloacetate => Phosphoenolpyruvate. GTP + Oxaloacetate <=> GDP + Phosphoenolpyruvate + CO2 (R00431, EC 4.1.1.32). Catalysed by phosphoenolpyruvate carboxykinase (GTP): LH044_05060.
* Oxaloacetate => Phosphoenolpyruvate. ITP + Oxaloacetate <=> IDP + Phosphoenolpyruvate + CO2 (R00726, EC 4.1.1.32). Catalysed by phosphoenolpyruvate carboxykinase (GTP): LH044_05060.

Compounds on the reference map, across all species:
Pyruvate; Acetyl-CoA; 2-Oxoglutarate; Oxaloacetate; Succinate; Thiamin diphosphate; Phosphoenolpyruvate; Succinyl-CoA; Fumarate; (S)-Malate; Citrate; Isocitrate; cis-Aconitate; 2-(alpha-Hydroxyethyl)thiamine diphosphate; Oxalosuccinate; 3-Carboxy-1-hydroxypropyl-ThPP; Enzyme N6-(lipoyl)lysine; Enzyme N6-(dihydrolipoyl)lysine; [Dihydrolipoyllysine-residue succinyltransferase] S-succinyldihydrolipoyllysine; [Dihydrolipoyllysine-residue acetyltransferase] S-acetyldihydrolipoyllysine

Name of this pathway: Citrate cycle (TCA cycle) - Dermatobacter hominis
KEGG pathway dhi00020
Class: Metabolism > Carbohydrate metabolism

The citrate cycle (TCA cycle, Krebs cycle) is an important aerobic pathway for the final steps of the oxidation of carbohydrates and fatty acids. The cycle starts with acetyl-CoA, the activated form of acetate, derived from glycolysis and pyruvate oxidation for carbohydrates and from beta oxidation of fatty acids. The two-carbon acetyl group in acetyl-CoA is transferred to the four-carbon compound of oxaloacetate to form the six-carbon compound of citrate. In a series of reactions two carbons in citrate are oxidized to CO2 and the reaction pathway supplies NADH for use in the oxidative phosphorylation and other metabolic processes. The pathway also supplies important precursor metabolites including 2-oxoglutarate. At the end of the cycle the remaining four-carbon part is transformed back to oxaloacetate. According to the genome sequence data, many organisms seem to lack genes for the full cycle, but contain genes for specific segments.

Modules complete in this genome:
* Citrate cycle, first carbon oxidation, oxaloacetate => 2-oxoglutarate (M00010)
* Citrate cycle, second carbon oxidation, 2-oxoglutarate => oxaloacetate (M00011)
* Gluconeogenesis, oxaloacetate => fructose-6P (M00003)
* Citrate cycle (TCA cycle, Krebs cycle) (M00009)
* Pyruvate oxidation, pyruvate => acetyl-CoA (M00307)

Related pathways:
* Glycolysis / Gluconeogenesis; Ascorbate and aldarate metabolism; Fatty acid biosynthesis; Fatty acid degradation; Oxidative phosphorylation; Arginine biosynthesis; Alanine, aspartate and glutamate metabolism; Valine, leucine and isoleucine degradation; Tyrosine metabolism; D-Amino acid metabolism; Glyoxylate and dicarboxylate metabolism
